# beta-Lactam resistance - Mycolicibacterium gilvum PYR-GCK
KEGG pathway mgi01501
Organism: Mycolicibacterium gilvum PYR-GCK (Prokaryotes > Bacteria > Actinomycetota > Mycolicibacterium)
Genes are placed on KEGG's reference pathway by orthology. The organism may not use every step.
Class: Human Diseases > Drug resistance: antimicrobial

The beta-lactam antibiotics are the most widely used group of antibiotics, which exert their effect by interfering with the structural crosslinking of peptidoglycans in bacterial cell walls. Over the past decades, a rapid increase in the number of beta-lactam-resistant clinical isolates is observed. Bacterial resistance to beta-lactam antibiotics can be achieved by any of the following strategies: producing inactivating enzymes called beta-lactamases, altering the beta-lactam targets of penicillin-binding proteins (PBPs), reducing transport of beta-lactams into the periplasmic space via changes in porins, and using the mechanisms for exclusion of beta-lactams by way of efflux pumps. Resistance may result from intrinsic properties of organisms, through gene mutations, and through plasmid- and transposon-specified genes.

## Interactions and regulation (reference wiring, genes placed by orthology)
* Mflv_0415 [nagZ] indirectly inhibits Mflv_3357 [blaI].
* Mflv_3357 [blaI] represses expression of Mflv_4021 [penP].
* Mflv_4021 [penP] inhibits beta-Lactam antibiotics.
* beta-Lactam antibiotics inhibits Mflv_2982 [ftsI].
* beta-Lactam antibiotics activates Mflv_3358 [blaR1].
* Mflv_3358 [blaR1] inhibits Mflv_3357 [blaI].

## Genes
* Mflv_0415: Beta-N-acetylhexosaminidase [K01207; EC 3.2.1.52]
* Mflv_3358: peptidase M48, Ste24p [K02172]
* Mflv_3357: transcriptional repressor, CopY family [K02171]
* Mflv_4021: Beta-lactamase [K17836; EC 3.5.2.6]
* Mflv_2982: Peptidoglycan glycosyltransferase [K03587; EC 3.4.16.4]

## Modules complete in this genome
* beta-Lactam resistance, Bla system (M00627)
